Organism: Mus musculus (translated from human by orthology)
Evidence: text mining, prediction, high-throughput screens or automatic expansion of pathway diagrams; not curated as such by hand

Text-mined or predicted regulation:
- Transcription factors without a cited paper, each regulates transcription of [this gene product]: Cebpa, Ctcf, E2f4, Egr1, Foxp1, Gata3, Hnf4a, Mitf, Tfap2c, Vdr, Znf263 [PAZAR, DoRothEA confidence D]; Creb3l1, Foxp2, Hbp1, Klf13, Klf9, Mbd3, Mynn, Neurod1, Nfkb1, Smad5, Srebf2, Zhx2, Znf207, Znf740 [ReMap, DoRothEA confidence D]; Irf2 [HOCOMOCO, ReMap, DoRothEA confidence C]

Target: Sema4c
Identifier: Q64151
Protein name: Semaphorin-4C